2-Oxocarboxylic acid metabolism in Saccharomyces cerevisiae S288C
Subsystem of ecMitoYeast_batch_w_carriers (mitoYeast-GEM), a genome-scale metabolic model of Saccharomyces cerevisiae S288C. It holds 98 reactions and 36 genes.

1. 2-methylcitrate synthase (No1) (r_0028No1)
   H2O + oxaloacetate + propionyl-CoA + 1.9659e-06 holo_prot_P43635 → 2-methylcitrate + CoA + H+  (mitochondrion)
   Genes: CIT3

2. 2-oxo-4-methyl-3-carboxypentanoate decarboxylation (No1) (r_0030No1)
   (2S)-2-isopropyl-3-oxosuccinate + H+ + 2.2474e-07 holo_prot_P38891 → 4-methyl-2-oxopentanoate + CO2  (mitochondrion)
   Genes: BAT1

3. leucine transaminase (reversible) (No1) (r_0700_REVNo1)
   4-methyl-2-oxopentanoate + L-glutamate + 2.584e-07 holo_prot_P38891 → 2-oxoglutarate + L-leucine  (mitochondrion)
   Genes: BAT1

4. isoleucine transaminase (No1) (r_0664No1)
   2-oxoglutarate + L-isoleucine + 2.584e-07 holo_prot_P38891 → (S)-3-methyl-2-oxopentanoate + L-glutamate  (mitochondrion)
   Genes: BAT1

5. isoleucine transaminase (reversible) (No1) (r_0664_REVNo1)
   (S)-3-methyl-2-oxopentanoate + L-glutamate + 2.584e-07 holo_prot_P38891 → 2-oxoglutarate + L-isoleucine  (mitochondrion)
   Genes: BAT1

6. L-alanine transaminase (No1) (r_0674No1)
   2-oxoglutarate + L-alanine + 4.5612e-05 holo_prot_P52893 → L-glutamate + pyruvate  (mitochondrion)
   Genes: ALT1

7. acteylornithine transaminase (No1) (r_0118No1)
   2-acetamido-5-oxopentanoate + L-glutamate + 0.00017921 holo_prot_P18544 → 2-oxoglutarate + N(2)-acetyl-L-ornithine  (mitochondrion)
   Genes: ARG8

8. L-erythro-4-hydroxyglutamate:2-oxoglutarate aminotransferase (No1) (r_0682No1)
   2-oxoglutarate + erythro-4-hydroxy-L-glutamic acid + 8.6266e-07 holo_prot_Q01802 → 4-hydroxy-2-oxoglutarate + L-glutamate  (mitochondrion)
   Genes: AAT1

9. aspartate transaminase (No1) (r_0217No1)
   L-glutamate + oxaloacetate + 4.8393e-07 holo_prot_Q01802 → 2-oxoglutarate + L-aspartate  (mitochondrion)
   Genes: AAT1

10. leucine transaminase (No1) (r_0700No1)
   2-oxoglutarate + L-leucine + 3.0933e-07 holo_prot_P38891 → 4-methyl-2-oxopentanoate + L-glutamate  (mitochondrion)
   Genes: BAT1

11. N-acteylglutamate synthase (arm) (arm_r_0761)
   acetyl-CoA + L-glutamate → pmet_r_0761  (mitochondrion)
   Genes: ARG2 or ARG7

12. N-acteylglutamate synthase (No1) (r_0761No1)
   0.0012626 holo_prot_P40360 + pmet_r_0761 → CoA + H+ + N-acetyl-L-glutamate  (mitochondrion)
   Genes: ARG2

13. acetylglutamate kinase (No1) (r_0115No1)
   ATP + N-acetyl-L-glutamate + 3.6075e-05 holo_prot_Q01217 → ADP + N-acetyl-L-gamma-glutamyl phosphate  (mitochondrion)
   Genes: ARG56

14. N-acetyl-g-glutamyl-phosphate reductase (No1) (r_0759No1)
   H+ + N-acetyl-L-gamma-glutamyl phosphate + NADPH + 3.6075e-05 holo_prot_Q01217 → 2-acetamido-5-oxopentanoate + NADP(+) + phosphate  (mitochondrion)
   Genes: ARG56

15. isocitrate dehydrogenase (No1) (r_2131No1)
   isocitrate + NADP(+) + 9.9206e-06 holo_prot_P21954 → 2-oxoglutarate + CO2 + NADPH  (mitochondrion)
   Genes: IDP1

16. valine transaminase, mitochondiral (No1) (r_1088No1)
   2-oxoglutarate + L-valine + 2.2474e-07 holo_prot_P38891 → 3-methyl-2-oxobutanoate + L-glutamate  (mitochondrion)
   Genes: BAT1

17. 2-isopropylmalate synthase (arm) (arm_r_0025)
   3-methyl-2-oxobutanoate + acetyl-CoA + H2O → pmet_r_0025  (mitochondrion)
   Genes: LEU4 or LEU9

18. 2-isopropylmalate synthase (No1) (r_0025No1)
   2.0143e-05 holo_prot_P06208 + pmet_r_0025 → 2-isopropylmalate + CoA + H+  (mitochondrion)
   Genes: LEU4

19. 2-isopropylmalate synthase (No2) (r_0025No2)
   2.0143e-05 holo_prot_Q12166 + pmet_r_0025 → 2-isopropylmalate + CoA + H+  (mitochondrion)
   Genes: LEU9

20. valine transaminase, mitochondiral (reversible) (No1) (r_1088_REVNo1)
   3-methyl-2-oxobutanoate + L-glutamate + 2.584e-07 holo_prot_P38891 → 2-oxoglutarate + L-valine  (mitochondrion)
   Genes: BAT1

21. homocitrate synthase (No1) (r_1838No1)
   2-oxoglutarate + acetyl-CoA + H2O + 5.41161e-05 holo_prot_Q12122 → CoA + H+ + homocitrate  (mitochondrion)
   Genes: LYS21

22. 2-methylcitrate dehydratase (No1) (r_0027No1)
   homocitrate + 0.00011111 holo_prot_P49367 → but-1-ene-1,2,4-tricarboxylic acid + H2O  (mitochondrion)
   Genes: LYS4

23. homoacontinate hydratase (arm) (arm_r_0542)
   but-1-ene-1,2,4-tricarboxylic acid + H2O → pmet_r_0542  (mitochondrion)
   Genes: ACO2 or LYS4

24. homoacontinate hydratase (No1) (r_0542No1)
   0.00037037 holo_prot_P39533 + pmet_r_0542 → homoisocitrate  (mitochondrion)
   Genes: ACO2

25. homoisocitrate dehydrogenase (No1) (r_0545No1)
   homoisocitrate + NAD + 1.634e-05 holo_prot_P40495 → 2-oxoadipic acid + CO2 + H+ + NADH  (mitochondrion)
   Genes: LYS12

26. homoacontinate hydratase (reversible) (arm) (arm_r_0542_REV)
   homoisocitrate → pmet_r_0542_REV  (mitochondrion)
   Genes: ACO2 or LYS4

27. homoacontinate hydratase (reversible) (No1) (r_0542_REVNo1)
   2.9551e-10 holo_prot_P39533 + pmet_r_0542_REV → but-1-ene-1,2,4-tricarboxylic acid + H2O  (mitochondrion)
   Genes: ACO2

28. 2-methylcitrate dehydratase (reversible) (No1) (r_0027_REVNo1)
   but-1-ene-1,2,4-tricarboxylic acid + H2O + 0.00011111 holo_prot_P49367 → homocitrate  (mitochondrion)
   Genes: LYS4

29. homoacontinate hydratase (reversible) (No2) (r_0542_REVNo2)
   0.00011111 holo_prot_P49367 + pmet_r_0542_REV → but-1-ene-1,2,4-tricarboxylic acid + H2O  (mitochondrion)
   Genes: LYS4

30. homoacontinate hydratase (No2) (r_0542No2)
   0.00011111 holo_prot_P49367 + pmet_r_0542 → homoisocitrate  (mitochondrion)
   Genes: LYS4

31. ornithine transacetylase (No1) (r_0818No1)
   L-glutamate + N(2)-acetyl-L-ornithine + 1.58329e-05 holo_prot_Q04728 → N-acetyl-L-glutamate + ornithine  (mitochondrion)
   Genes: ARG7

32. N-acteylglutamate synthase (reversible) (arm) (arm_r_0761_REV)
   CoA + H+ + N-acetyl-L-glutamate → pmet_r_0761_REV  (mitochondrion)
   Genes: ARG2 or ARG7

33. N-acteylglutamate synthase (reversible) (No1) (r_0761_REVNo1)
   0.00035613 holo_prot_P40360 + pmet_r_0761_REV → acetyl-CoA + L-glutamate  (mitochondrion)
   Genes: ARG2

34. citrate synthase (arm) (arm_r_0300)
   acetyl-CoA + H2O + oxaloacetate → pmet_r_0300  (mitochondrion)
   Genes: CIT1 or CIT3

35. citrate synthase (No1) (r_0300No1)
   1.9659e-06 holo_prot_P00890 + pmet_r_0300 → citrate + CoA + H+  (mitochondrion)
   Genes: CIT1

36. citrate to cis-aconitate(3-) (No1) (r_0302No1)
   citrate + 1.9384e-06 holo_prot_P19414 → cis-aconitate + H2O  (mitochondrion)
   Genes: ACO1

37. cis-aconitate(3-) to isocitrate (No1) (r_0280No1)
   cis-aconitate + H2O + 1.9384e-06 holo_prot_P19414 → isocitrate  (mitochondrion)
   Genes: ACO1

38. isocitrate dehydrogenase (NAD+) (No1) (r_0658No1)
   isocitrate + NAD + 9.2593e-06 holo_prot_P28241 + 9.2593e-06 holo_prot_P28834 → 2-oxoglutarate + CO2 + NADH  (mitochondrion)
   Genes: IDH1 and IDH2

39. cis-aconitate(3-) to isocitrate (reversible) (No1) (r_0280_REVNo1)
   isocitrate + 1.9384e-06 holo_prot_P19414 → cis-aconitate + H2O  (mitochondrion)
   Genes: ACO1

40. citrate to cis-aconitate(3-) (reversible) (No1) (r_0302_REVNo1)
   cis-aconitate + H2O + 1.9384e-06 holo_prot_P19414 → citrate  (mitochondrion)
   Genes: ACO1

41. citrate synthase (No2) (r_0300No2)
   1.9659e-06 holo_prot_P43635 + pmet_r_0300 → citrate + CoA + H+  (mitochondrion)
   Genes: CIT3

42. L-alanine transaminase (reversible) (No1) (r_0674_REVNo1)
   L-glutamate + pyruvate + 3.215e-05 holo_prot_P52893 → 2-oxoglutarate + L-alanine  (mitochondrion)
   Genes: ALT1

43. N-acteylglutamate synthase (reversible) (No2) (r_0761_REVNo2)
   1.3291e-05 holo_prot_Q04728 + pmet_r_0761_REV → acetyl-CoA + L-glutamate  (mitochondrion)
   Genes: ARG7

44. N-acteylglutamate synthase (No2) (r_0761No2)
   0.0012626 holo_prot_Q04728 + pmet_r_0761 → CoA + H+ + N-acetyl-L-glutamate  (mitochondrion)
   Genes: ARG7

45. 2-aceto-2-hydroxybutanoate synthase (arm) (arm_r_0016)
   2-oxobutanoate + H+ + pyruvate → pmet_r_0016  (mitochondrion)
   Genes: (ILV6 and ILV2) or ILV2

46. 2-aceto-2-hydroxybutanoate synthase (No1) (r_0016No1)
   1.7253e-05 holo_prot_P07342 + 1.7253e-05 holo_prot_P25605 + pmet_r_0016 → (S)-2-acetyl-2-hydroxybutanoate + CO2  (mitochondrion)
   Genes: ILV6 and ILV2

47. ketol-acid reductoisomerase (2-aceto-2-hydroxybutanoate) (No1) (r_0669No1)
   (S)-2-acetyl-2-hydroxybutanoate + H+ + NADPH + 0.00028345 holo_prot_P06168 → (2R,3R)-2,3-dihydroxy-3-methylpentanoate + NADP(+)  (mitochondrion)
   Genes: ILV5

48. dihydroxy-acid dehydratase (2,3-dihydroxy-3-methylpentanoate) (No1) (r_0353No1)
   (2R,3R)-2,3-dihydroxy-3-methylpentanoate + 1.1111e-05 holo_prot_P39522 → (S)-3-methyl-2-oxopentanoate + H2O  (mitochondrion)
   Genes: ILV3

49. 2-aceto-2-hydroxybutanoate synthase (No2) (r_0016No2)
   1.7253e-05 holo_prot_P07342 + pmet_r_0016 → (S)-2-acetyl-2-hydroxybutanoate + CO2  (mitochondrion)
   Genes: ILV2

50. acetolactate synthase (arm) (arm_r_0097)
   H+ + 2 pyruvate → pmet_r_0097  (mitochondrion)
   Genes: (ILV6 and ILV2) or ILV2

51. acetolactate synthase (No1) (r_0097No1)
   3.4507e-05 holo_prot_P07342 + 3.4507e-05 holo_prot_P25605 + pmet_r_0097 → 2-acetyllactic acid + CO2  (mitochondrion)
   Genes: ILV6 and ILV2

52. acetohydroxy acid isomeroreductase (No1) (r_0096No1)
   2-acetyllactic acid + H+ + NADPH + 1.51791e-05 holo_prot_P06168 → (R)-2,3-dihydroxy-3-methylbutanoate + NADP(+)  (mitochondrion)
   Genes: ILV5

53. dihydroxy-acid dehydratase (2,3-dihydroxy-3-methylbutanoate) (No1) (r_0352No1)
   (R)-2,3-dihydroxy-3-methylbutanoate + 1.1111e-05 holo_prot_P39522 → 3-methyl-2-oxobutanoate + H2O  (mitochondrion)
   Genes: ILV3

54. acetolactate synthase (No2) (r_0097No2)
   3.4507e-05 holo_prot_P07342 + pmet_r_0097 → 2-acetyllactic acid + CO2  (mitochondrion)
   Genes: ILV2

55. homocitrate synthase (No1) (r_0543No1)
   2-oxoglutarate [nucleus] + acetyl-CoA [nucleus] + H2O [nucleus] + 0.00045021 holo_prot_P48570 [mitochondrion] → CoA [nucleus] + H+ [nucleus] + homocitrate [nucleus]
   Genes: LYS20

56. isocitrate dehydrogenase (NADP+), peroxisomal (No1) (r_0661No1)
   isocitrate [peroxisome] + NADP(+) [peroxisome] + 4.7646e-06 holo_prot_P53982 [cytoplasm] → 2-oxoglutarate [peroxisome] + CO2 [peroxisome] + NADPH [peroxisome]
   Genes: IDP3

57. aspartate transaminase (No1) (r_0218No1)
   2-oxoglutarate [peroxisome] + L-aspartate [peroxisome] + 8.6266e-07 holo_prot_P23542 [cytoplasm] → L-glutamate [peroxisome] + oxaloacetate [peroxisome]
   Genes: AAT2

58. tyrosine transaminase (No1) (r_1065No1)
   3-(4-hydroxyphenyl)pyruvate [peroxisome] + L-glutamate [peroxisome] + 4.1459e-07 holo_prot_P23542 [cytoplasm] → 2-oxoglutarate [peroxisome] + L-tyrosine [peroxisome]
   Genes: AAT2

59. L-erythro-4-hydroxyglutamate:2-oxoglutarate aminotransferase (No1) (r_0683No1)
   2-oxoglutarate [peroxisome] + erythro-4-hydroxy-L-glutamic acid [peroxisome] + 8.6266e-07 holo_prot_P23542 [cytoplasm] → 4-hydroxy-2-oxoglutarate [peroxisome] + L-glutamate [peroxisome]
   Genes: AAT2

60. aspartate transaminase (reversible) (No1) (r_0218_REVNo1)
   L-glutamate [peroxisome] + oxaloacetate [peroxisome] + 4.8393e-07 holo_prot_P23542 [cytoplasm] → 2-oxoglutarate [peroxisome] + L-aspartate [peroxisome]
   Genes: AAT2

61. citrate synthase, peroxisomal (No1) (r_0301No1)
   acetyl-CoA [peroxisome] + H2O [peroxisome] + oxaloacetate [peroxisome] + 2.4802e-05 holo_prot_P08679 [cytoplasm] → citrate [peroxisome] + CoA [peroxisome] + H+ [peroxisome]
   Genes: CIT2

62. 2-aminoadipate transaminase (arm) (arm_r_0018)
   2-oxoadipic acid + L-glutamate → pmet_r_0018  (cytoplasm)
   Genes: YER152C or ARO8 or BNA3

63. 2-aminoadipate transaminase (No1) (r_0018No1)
   1.8038e-07 holo_prot_P10356 + pmet_r_0018 → 2-oxoglutarate + L-2-aminoadipate  (cytoplasm)
   Genes: YER152C

64. aspartate transaminase (No1) (r_0216No1)
   2-oxoglutarate + L-aspartate + 8.6266e-07 holo_prot_P23542 → L-glutamate + oxaloacetate  (cytoplasm)
   Genes: AAT2

65. tyrosine transaminase (No1) (r_1063No1)
   3-(4-hydroxyphenyl)pyruvate + L-glutamate + 2.3148e-07 holo_prot_P53090 → 2-oxoglutarate + L-tyrosine  (cytoplasm)
   Genes: ARO8

66. isoleucine transaminase (No1) (r_0663No1)
   2-oxoglutarate + L-isoleucine + 2.584e-07 holo_prot_P47176 → (S)-3-methyl-2-oxopentanoate + L-glutamate  (cytoplasm)
   Genes: BAT2

67. isoleucine transaminase (reversible) (No1) (r_0663_REVNo1)
   (S)-3-methyl-2-oxopentanoate + L-glutamate + 2.584e-07 holo_prot_P47176 → 2-oxoglutarate + L-isoleucine  (cytoplasm)
   Genes: BAT2

68. L-erythro-4-hydroxyglutamate:2-oxoglutarate aminotransferase (No1) (r_0681No1)
   2-oxoglutarate + erythro-4-hydroxy-L-glutamic acid + 8.6266e-07 holo_prot_P23542 → 4-hydroxy-2-oxoglutarate + L-glutamate  (cytoplasm)
   Genes: AAT2

69. aspartate transaminase (reversible) (No1) (r_0216_REVNo1)
   L-glutamate + oxaloacetate + 4.8393e-07 holo_prot_P23542 → 2-oxoglutarate + L-aspartate  (cytoplasm)
   Genes: AAT2

70. leucine transaminase (No1) (r_0699No1)
   2-oxoglutarate + L-leucine + 3.0933e-07 holo_prot_P47176 → 4-methyl-2-oxopentanoate + L-glutamate  (cytoplasm)
   Genes: BAT2

71. leucine transaminase (reversible) (No1) (r_0699_REVNo1)
   4-methyl-2-oxopentanoate + L-glutamate + 2.584e-07 holo_prot_P47176 → 2-oxoglutarate + L-leucine  (cytoplasm)
   Genes: BAT2

72. phenylalanine transaminase (No1) (r_0851No1)
   2-oxoglutarate + L-phenylalanine + 2.3148e-07 holo_prot_P53090 → keto-phenylpyruvate + L-glutamate  (cytoplasm)
   Genes: ARO8

73. phenylalanine transaminase (reversible) (No1) (r_0851_REVNo1)
   keto-phenylpyruvate + L-glutamate + 2.3148e-07 holo_prot_P53090 → 2-oxoglutarate + L-phenylalanine  (cytoplasm)
   Genes: ARO8

74. tryptophan transaminase (No1) (r_1056No1)
   2-oxoglutarate + L-tryptophan + 7.9365e-07 holo_prot_P53090 → indole-3-pyruvate + L-glutamate  (cytoplasm)
   Genes: ARO8

75. valine transaminase (reversible) (No1) (r_1087_REVNo1)
   3-methyl-2-oxobutanoate + L-glutamate + 2.584e-07 holo_prot_P47176 → 2-oxoglutarate + L-valine  (cytoplasm)
   Genes: BAT2

76. valine transaminase (No1) (r_1087No1)
   2-oxoglutarate + L-valine + 2.2474e-07 holo_prot_P47176 → 3-methyl-2-oxobutanoate + L-glutamate  (cytoplasm)
   Genes: BAT2

77. 2-isopropylmalate synthase (No1) (r_0024No1)
   3-methyl-2-oxobutanoate + acetyl-CoA + H2O + 2.0143e-05 holo_prot_P06208 → 2-isopropylmalate + CoA + H+  (cytoplasm)
   Genes: LEU4

78. 2-isopropylmalate hydratase (reversible) (No1) (r_0023_REVNo1)
   2-isopropylmalate + 2.9965e-05 holo_prot_P07264 → 2-isopropylmaleic acid + H2O  (cytoplasm)
   Genes: LEU1

79. 2-isopropylmalate hydratase (No1) (r_0023No1)
   2-isopropylmaleic acid + H2O + 2.9965e-05 holo_prot_P07264 → 2-isopropylmalate  (cytoplasm)
   Genes: LEU1

80. 3-isopropylmalate dehydratase (reversible) (No1) (r_0060_REVNo1)
   2-isopropylmaleic acid + H2O + 2.9965e-05 holo_prot_P07264 → (2R,3S)-3-isopropylmalate  (cytoplasm)
   Genes: LEU1

81. 3-isopropylmalate dehydratase (No1) (r_0060No1)
   (2R,3S)-3-isopropylmalate + 2.9965e-05 holo_prot_P07264 → 2-isopropylmaleic acid + H2O  (cytoplasm)
   Genes: LEU1

82. 3-isopropylmalate dehydrogenase (No1) (r_0061No1)
   (2R,3S)-3-isopropylmalate + NAD + 3.0694e-05 holo_prot_P04173 → (2S)-2-isopropyl-3-oxosuccinate + H+ + NADH  (cytoplasm)
   Genes: LEU2

83. 2-oxo-4-methyl-3-carboxypentanoate decarboxylation (No1) (r_0029No1)
   (2S)-2-isopropyl-3-oxosuccinate + H+ + 2.2474e-07 holo_prot_P47176 → 4-methyl-2-oxopentanoate + CO2  (cytoplasm)
   Genes: BAT2

84. 2-aminoadipate transaminase (reversible) (arm) (arm_r_0018_REV)
   2-oxoglutarate + L-2-aminoadipate → pmet_r_0018_REV  (cytoplasm)
   Genes: YER152C or ARO8 or BNA3

85. 2-aminoadipate transaminase (reversible) (No1) (r_0018_REVNo1)
   9.992e-07 holo_prot_P10356 + pmet_r_0018_REV → 2-oxoadipic acid + L-glutamate  (cytoplasm)
   Genes: YER152C

86. 2-aminoadipate transaminase (reversible) (No2) (r_0018_REVNo2)
   9.992e-07 holo_prot_P53090 + pmet_r_0018_REV → 2-oxoadipic acid + L-glutamate  (cytoplasm)
   Genes: ARO8

87. 2-aminoadipate transaminase (reversible) (No3) (r_0018_REVNo3)
   3.6216e-05 holo_prot_P47039 + pmet_r_0018_REV → 2-oxoadipic acid + L-glutamate  (cytoplasm)
   Genes: BNA3

88. isocitrate dehydrogenase (NADP) (reversible) (No1) (r_0659_REVNo1)
   2-oxoglutarate + CO2 + NADPH + 3.858e-06 holo_prot_P41939 → isocitrate + NADP(+)  (cytoplasm)
   Genes: IDP2

89. isocitrate dehydrogenase (NADP) (No1) (r_0659No1)
   isocitrate + NADP(+) + 4.7646e-06 holo_prot_P41939 → 2-oxoglutarate + CO2 + NADPH  (cytoplasm)
   Genes: IDP2

90. tyrosine transaminase (reversible) (No1) (r_1063_REVNo1)
   2-oxoglutarate + L-tyrosine + 5.5556e-07 holo_prot_P53090 → 3-(4-hydroxyphenyl)pyruvate + L-glutamate  (cytoplasm)
   Genes: ARO8

91. cis-aconitate(3-) to isocitrate (reversible) (No1) (r_2305_REVNo1)
   isocitrate + 1.9384e-06 holo_prot_P19414 → cis-aconitate + H2O  (cytoplasm)
   Genes: ACO1

92. cis-aconitate(3-) to isocitrate (No1) (r_2305No1)
   cis-aconitate + H2O + 1.9384e-06 holo_prot_P19414 → isocitrate  (cytoplasm)
   Genes: ACO1

93. citrate to cis-aconitate(3-), cytoplasmic (reversible) (No1) (r_0303_REVNo1)
   cis-aconitate + H2O + 1.9384e-06 holo_prot_P19414 → citrate  (cytoplasm)
   Genes: ACO1

94. citrate to cis-aconitate(3-), cytoplasmic (No1) (r_0303No1)
   citrate + 1.9384e-06 holo_prot_P19414 → cis-aconitate + H2O  (cytoplasm)
   Genes: ACO1

95. aspartate kinase (No1) (r_0215No1)
   ATP + L-aspartate + 1.2237e-06 holo_prot_P10869 → 4-phospho-L-aspartate + ADP  (cytoplasm)
   Genes: HOM3

96. aspartate-semialdehyde dehydrogenase (No1) (r_0219No1)
   4-phospho-L-aspartate + H+ + NADPH + 1.4635e-06 holo_prot_P13663 → L-aspartate 4-semialdehyde + NADP(+) + phosphate  (cytoplasm)
   Genes: HOM2

97. 2-aminoadipate transaminase (No2) (r_0018No2)
   2.3148e-07 holo_prot_P53090 + pmet_r_0018 → 2-oxoglutarate + L-2-aminoadipate  (cytoplasm)
   Genes: ARO8

98. 2-aminoadipate transaminase (No3) (r_0018No3)
   1.8038e-07 holo_prot_P47039 + pmet_r_0018 → 2-oxoglutarate + L-2-aminoadipate  (cytoplasm)
   Genes: BNA3